TCA cycle in Bartonella apis BBC0122
Subsystem of EMBL GEMs Bartonella apis BBC0122, a genome-scale metabolic model of Bartonella apis BBC0122. It holds 3 reactions and 4 genes.
The model file names no subsystems; reactions are grouped by the subsystem or pathway that their identifiers have in BiGG, VMH, KEGG or MetaCyc, so a group may be only a fragment of its pathway.

1. Pyruvate carboxylase (PC), EC 6.4.1.1
   ATP + Bicarbonate + Pyruvate -> ADP + H+ + Oxaloacetate + Phosphate  (cytosol)
   Genes: WP_077990797.1

2. Pyruvate dehydrogenase (dihydrolipoamide dehydrogenase) reversible (PDHcr), EC 1.8.1.4
   NAD+ + Dihydrolipoamide -> H+ + NADH + Lipoamide  (cytosol)
   Genes: WP_077991820.1 or WP_077994320.1

3. Oxoglutarate dehydrogenase (lipoamide) (AKGDa), EC 1.2.4.2
   2-Oxoglutarate + H+ + Lipoamide <-> CO2 + S Succinyldihydrolipoamide  (cytosol)
   Genes: WP_077994326.1

Genes: WP_077994326.1, WP_077990797.1, WP_077991820.1, WP_077994320.1